L-kynurenine degradation in Mongoliibacter ruber

Class: Amino-acid degradation. Proteins placed by automatic annotation (unreviewed entries).

Sub-pathway: L-alanine and anthranilate from L-kynurenine
Step 1 of 1: kynureninase (EC 3.7.1.3). Genes: kynU (CLW00_102170, A0A2T0WSZ2)
  3-hydroxy-L-kynurenine + H2O = 3-hydroxyanthranilate + L-alanine + H(+) [RHEA:25143]
  L-kynurenine + H2O = anthranilate + L-alanine + H(+) [RHEA:16813]
